Organism: Paraplanobispora takensis. Proteins placed by automatic annotation (unreviewed entries).

Sub-pathway: 2,5-dioxopentanoate from D-glucarate
Step 2 of 2: 5-dehydro-4-deoxyglucarate dehydratase (EC 4.2.1.41). Genes: Pta02_64070 (A0A8J3TBK1)
  5-dehydro-4-deoxy-D-glucarate + H(+) = 2,5-dioxopentanoate + CO2 + H2O [RHEA:24608]

Pathway: D-glucarate degradation (carbohydrate acid metabolism) in Paraplanobispora takensis.
